# Cellular respiration > oxidative phosphorylation > cytochrome c oxidase complex > core components > component COX6a

Organism: Oryza sativa Kitaake
Source: MapMan bin assignment (PLAZA 5.0)

Genes assigned to this bin (1):
- OsKitaake03g355500

Identifier: 2.4.5.1.6
Parent bin: Cellular respiration > oxidative phosphorylation > cytochrome c oxidase complex > core components
